Pectin degradation in Parapedobacter composti

Class: Glycan metabolism. Proteins placed by automatic annotation (unreviewed entries).

Sub-pathway: 2-dehydro-3-deoxy-D-gluconate from pectin
Step 1 of 5: pectinesterase (EC 3.1.1.11). Genes: SAMN05421747_107144 (A0A1I1HVD0), SAMN05421747_107147 (A0A1I1HWD9)
  [(1->4)-alpha-D-galacturonosyl methyl ester](n) + n H2O = [(1->4)-alpha-D-galacturonosyl](n) + n methanol + n H(+) [RHEA:22380]
Step 4 of 5: 5-dehydro-4-deoxy-D-glucuronate isomerase (EC 5.3.1.17). Genes: kduI (SAMN05421747_10363, A0A1I1FP47)
  5-dehydro-4-deoxy-D-glucuronate = 3-deoxy-D-glycero-2,5-hexodiulosonate [RHEA:23896]
